One subsystem of EMBL GEMs Neosynechococcus sphagnicola sy1 CAUP A 1101, a genome-scale metabolic model of Neosynechococcus sphagnicola sy1 CAUP A 1101: 53 reactions and 6 genes.
The model file names no subsystems; reactions are grouped by the subsystem or pathway that their identifiers have in BiGG, VMH, KEGG or MetaCyc, so a group may be only a fragment of its pathway.

reaction | equation | compartment | EC | gene rule | PMID
Acyl-(acyl carrier protein):phosphate acyltransferase (C12:0) | Dodecanoyl-ACP (n-C12:0ACP) + H+ + Phosphate → Acyl carrier protein + Dodecanoly-phosphate (n-C12:0) | cytosol | - | WP_036530224.1 | -
Acylphosphatase (C12:0) | Dodecanoly-phosphate (n-C12:0) + H2O → Dodecanoate (n-C12:0) + 2 H+ + Phosphate | cytosol | - | WP_036531029.1 | -
2-acyl-glycerophospho-ethanolamine acyltransferase (n-C12:0) | 2-Acyl-sn-glycero-3-phosphoethanolamine (n-C12:0) + ATP + Dodecanoate (n-C12:0) → AMP + Phosphatidylethanolamine (didodecanoyl, n-C12:0) + Diphosphate | cytosol | - | WP_052128329.1 | -
Acyl-(acyl carrier protein):phosphate acyltransferase (C14:0) | H+ + Myristoyl-ACP (n-C14:0ACP) + Phosphate → Acyl carrier protein + Tetradecanoyl-phosphate (n-C14:0) | cytosol | - | WP_036530224.1 | -
Acylphosphatase (C14:0) | H2O + Tetradecanoyl-phosphate (n-C14:0) → 2 H+ + Phosphate + Tetradecanoate (n-C14:0) | cytosol | - | WP_036531029.1 | -
2-acyl-glycerophospho-ethanolamine acyltransferase (n-C14:0) | 2-Acyl-sn-glycero-3-phosphoethanolamine (n-C14:0) + ATP + Tetradecanoate (n-C14:0) → AMP + Phosphatidylethanolamine (ditetradecanoyl, n-C14:0) + Diphosphate | cytosol | - | WP_052128329.1 | -
Acyl-(acyl carrier protein):phosphate acyltransferase (C14:1) | H+ + Phosphate + Cis-tetradec-7-enoyl-[acyl-carrier protein] (n-C14:1) → Acyl carrier protein + Tetradecanoyl-phosphate (n-C14:1) | cytosol | - | WP_036530224.1 | -
Acylphosphatase (C14:1) | H2O + Tetradecanoyl-phosphate (n-C14:1) → 2 H+ + Phosphate + Tetradecenoate (n-C14:1) | cytosol | - | WP_036531029.1 | -
2-acyl-glycerophospho-glycerol acyltransferase (n-C14:1) | 2-Acyl-sn-glycero-3-phosphoglycerol (n-C14:1) + ATP + Tetradecenoate (n-C14:1) → AMP + Phosphatidylglycerol (ditetradec-7-enoyl, n-C14:1) + Diphosphate | cytosol | - | WP_052128329.1 | -
Acyl-(acyl carrier protein):phosphate acyltransferase (C16:0) | H+ + Palmitoyl-ACP (n-C16:0ACP) + Phosphate → Acyl carrier protein + Hexadecanoyl-phosphate (n-C16:0) | cytosol | - | WP_036530224.1 | -
Acylphosphatase (C16:0) | H2O + Hexadecanoyl-phosphate (n-C16:0) → 2 H+ + Hexadecanoate (n-C16:0) + Phosphate | cytosol | - | WP_036531029.1 | -
2-acyl-glycerophospho-ethanolamine acyltransferase (n-C16:0) | 2-Acyl-sn-glycero-3-phosphoethanolamine (n-C16:0) + ATP + Hexadecanoate (n-C16:0) → AMP + Phosphatidylethanolamine (dihexadecanoyl, n-C16:0) + Diphosphate | cytosol | 2.3.1.40 | WP_052128329.1 | -
Acyl-(acyl carrier protein):phosphate acyltransferase (C16:1) | H+ + Cis-hexadec-9-enoyl-[acyl-carrier protein] (n-C16:1) + Phosphate → Acyl carrier protein + Hexadecanoyl-phosphate (n-C16:1) | cytosol | - | WP_036530224.1 | -
Acylphosphatase (C16:1) | H2O + Hexadecanoyl-phosphate (n-C16:1) → 2 H+ + Hexadecenoate (n-C16:1) + Phosphate | cytosol | - | WP_036531029.1 | -
2-acyl-glycerophospho-ethanolamine acyltransferase (n-C16:1) | 2-Acyl-sn-glycero-3-phosphoethanolamine (n-C16:1) + ATP + Hexadecenoate (n-C16:1) → AMP + Phosphatidylethanolamine (dihexadec-9enoyl, n-C16:1) + Diphosphate | cytosol | - | WP_052128329.1 | -
Acyl-(acyl carrier protein):phosphate acyltransferase (C18:0) | H+ + Octadecanoyl-ACP (n-C18:0ACP) + Phosphate → Acyl carrier protein + Octadecanoyl-phosphate (n-C18:0) | cytosol | - | WP_036530224.1 | -
Acylphosphatase (C18:0) | H2O + Octadecanoyl-phosphate (n-C18:0) → 2 H+ + Octadecanoate (n-C18:0) + Phosphate | cytosol | - | WP_036531029.1 | -
2-acyl-glycerophospho-ethanolamine acyltransferase (n-C18:0) | 2-Acyl-sn-glycero-3-phosphoethanolamine (n-C18:0) + ATP + Octadecanoate (n-C18:0) → AMP + Phosphatidylethanolamine (dioctadecanoyl, n-C18:0) + Diphosphate | cytosol | 2.3.1.40 | WP_052128329.1 | -
Acyl-(acyl carrier protein):phosphate acyltransferase (C18:1) | H+ + Cis-octadec-11-enoyl-[acyl-carrier protein] (n-C18:1) + Phosphate → Acyl carrier protein + Octadecanoyl-phosphate (n-C18:1) | cytosol | - | WP_036530224.1 | -
Acylphosphatase (C18:1) | H2O + Octadecanoyl-phosphate (n-C18:1) → 2 H+ + Octadecenoate (n-C18:1) + Phosphate | cytosol | - | WP_036531029.1 | -
2-acyl-glycerophospho-ethanolamine acyltransferase (n-C18:1) | 2-Acyl-sn-glycero-3-phosphoethanolamine (n-C18:1) + ATP + Octadecenoate (n-C18:1) → AMP + Phosphatidylethanolamine (dioctadec-11-enoyl, n-C18:1) + Diphosphate | cytosol | - | WP_052128329.1 | -
Lysophospholipase L2 (2-acylglycerophosphotidate, n-C12:0) | 2-dodecanoyl-sn-glycerol 3-phosphate + H2O → Dodecanoate (n-C12:0) + Glycerol 3-phosphate + 2 H+ | cytosol | 3.1.1.5 | - | -
Glycerol-3-phosphate acyltransferase (C12:0) | Dodecanoyl-ACP (n-C12:0ACP) + Glycerol 3-phosphate → 1-dodecanoyl-sn-glycerol 3-phosphate + Acyl carrier protein | cytosol | 2.3.1.15 | WP_036530224.1 | -
1-tetradecanoyl-sn-glycerol 3-phosphate O-acyltransferase (n-C12:0) | 1-dodecanoyl-sn-glycerol 3-phosphate + Dodecanoyl-ACP (n-C12:0ACP) → Acyl carrier protein + 1,2-didodecanoyl-sn-glycerol 3-phosphate | cytosol | 2.3.1.51 | WP_052128329.1 | -
Glycerol-3-phosphate acyltransferase (C14:0) | Glycerol 3-phosphate + Myristoyl-ACP (n-C14:0ACP) → 1-tetradecanoyl-sn-glycerol 3-phosphate + Acyl carrier protein | cytosol | 2.3.1.15 | WP_036530224.1 | -
1-tetradecanoyl-sn-glycerol 3-phosphate O-acyltransferase (n-C14:0) | 1-tetradecanoyl-sn-glycerol 3-phosphate + Myristoyl-ACP (n-C14:0ACP) → Acyl carrier protein + 1,2-ditetradecanoyl-sn-glycerol 3-phosphate | cytosol | 2.3.1.51 | WP_052128329.1 | -
Glycerol-3-phosphate acyltransferase (C16:0) | Glycerol 3-phosphate + Palmitoyl-ACP (n-C16:0ACP) → 1-hexadecanoyl-sn-glycerol 3-phosphate + Acyl carrier protein | cytosol | 2.3.1.15 | WP_036530224.1 or WP_036530510.1 | -
1-hexadecanoyl-sn-glycerol 3-phosphate O-acyltransferase (n-C16:0) | 1-hexadecanoyl-sn-glycerol 3-phosphate + Palmitoyl-ACP (n-C16:0ACP) → Acyl carrier protein + 1,2-dihexadecanoyl-sn-glycerol 3-phosphate | cytosol | 2.3.1.51 | WP_036530219.1 or WP_052128329.1 | -
Glycerol-3-phosphate acyltransferase (C16:1) | Glycerol 3-phosphate + Cis-hexadec-9-enoyl-[acyl-carrier protein] (n-C16:1) → 1-hexadec-9-enoyl-sn-glycerol 3-phosphate + Acyl carrier protein | cytosol | 2.3.1.15 | WP_036530224.1 or WP_036530510.1 | -
1-hexadec-7-enoyl-sn-glycerol 3-phosphate O-acyltransferase (n-C16:1) | 1-hexadec-9-enoyl-sn-glycerol 3-phosphate + Cis-hexadec-9-enoyl-[acyl-carrier protein] (n-C16:1) → Acyl carrier protein + 1,2-dihexadec-9-enoyl-sn-glycerol 3-phosphate | cytosol | 2.3.1.51 | WP_036530219.1 or WP_052128329.1 | -
Glycerol-3-phosphate acyltransferase (C18:0) | Glycerol 3-phosphate + Octadecanoyl-ACP (n-C18:0ACP) → 1-octadecanoyl-sn-glycerol 3-phosphate + Acyl carrier protein | cytosol | 2.3.1.15 | WP_036530224.1 or WP_036530510.1 | -
1-octadecanoyl-sn-glycerol 3-phosphate O-acyltransferase (n-C18:0) | 1-octadecanoyl-sn-glycerol 3-phosphate + Octadecanoyl-ACP (n-C18:0ACP) → Acyl carrier protein + 1,2-dioctadecanoyl-sn-glycerol 3-phosphate | cytosol | 2.3.1.51 | WP_036530219.1 or WP_052128329.1 | -
Glycerol-3-phosphate acyltransferase (C18:1) | Glycerol 3-phosphate + Cis-octadec-11-enoyl-[acyl-carrier protein] (n-C18:1) → 1-octadec-11-enoyl-sn-glycerol 3-phosphate + Acyl carrier protein | cytosol | 2.3.1.15 | WP_036530224.1 or WP_036530510.1 | -
1-octadec-7-enoyl-sn-glycerol 3-phosphate O-acyltransferase (n-C18:1) | 1-octadec-11-enoyl-sn-glycerol 3-phosphate + Cis-octadec-11-enoyl-[acyl-carrier protein] (n-C18:1) → Acyl carrier protein + 1,2-dioctadec-11-enoyl-sn-glycerol 3-phosphate | cytosol | 2.3.1.51 | WP_036530219.1 or WP_052128329.1 | -
Glycerol-3-phosphate dehydrogenase (NAD) | Glycerol 3-phosphate + NAD+ ⇌ Dihydroxyacetone phosphate + H+ + NADH | cytosol | 1.1.1.94 | WP_052128307.1 | -
Lysophospholipase L2 (2-acylglycerophosphotidate, n-C14:0) | 2-tetradecanoyl-sn-glycerol 3-phosphate + H2O → Glycerol 3-phosphate + 2 H+ + Tetradecanoate (n-C14:0) | cytosol | 3.1.1.5 | - | -
Lysophospholipase L2 (2-acylglycerophosphotidate, n-C16:0) | 2-hexadecanoyl-sn-glycerol 3-phosphate + H2O → Glycerol 3-phosphate + 2 H+ + Hexadecanoate (n-C16:0) | cytosol | 3.1.1.5 | - | -
Lysophospholipase L2 (2-acylglycerophosphotidate, n-C16:1) | 2-hexadec-9-enoyl-sn-glycerol 3-phosphate + H2O → Glycerol 3-phosphate + 2 H+ + Hexadecenoate (n-C16:1) | cytosol | - | - | -
Lysophospholipase L2 (2-acylglycerophosphotidate, n-C18:0) | 2-octadecanoyl-sn-glycerol 3-phosphate + H2O → Glycerol 3-phosphate + 2 H+ + Octadecanoate (n-C18:0) | cytosol | 3.1.1.5 | - | -
Lysophospholipase L2 (2-acylglycerophosphotidate, n-C18:1) | 2-octadec-11-enoyl-sn-glycerol 3-phosphate + H2O → Glycerol 3-phosphate + 2 H+ + Octadecenoate (n-C18:1) | cytosol | - | - | -
Phospholipase A1 (phosphatidate, n-C12:0) (periplasm) | H2O + 1,2-didodecanoyl-sn-glycerol 3-phosphate → 2-dodecanoyl-sn-glycerol 3-phosphate + Dodecanoate (n-C12:0) | periplasm | 3.1.1.32 | - | -
Phospholipase A1 (phosphatidate, n-C14:0) (periplasm) | H2O + 1,2-ditetradecanoyl-sn-glycerol 3-phosphate → 2-tetradecanoyl-sn-glycerol 3-phosphate + Tetradecanoate (n-C14:0) | periplasm | 3.1.1.32 | - | -
Phospholipase A1 (phosphatidate, n-C16:0) (periplasm) | H2O + 1,2-dihexadecanoyl-sn-glycerol 3-phosphate → 2-hexadecanoyl-sn-glycerol 3-phosphate + Hexadecanoate (n-C16:0) | periplasm | 3.1.1.32 | - | -
Phospholipase A1 (phosphatidate, n-C16:1) (periplasm) | H2O + 1,2-dihexadec-9-enoyl-sn-glycerol 3-phosphate → 2-hexadec-9-enoyl-sn-glycerol 3-phosphate + Hexadecenoate (n-C16:1) | periplasm | - | - | -
Phospholipase A1 (phosphatidate, n-C18:0) (periplasm) | H2O + 1,2-dioctadecanoyl-sn-glycerol 3-phosphate → 2-octadecanoyl-sn-glycerol 3-phosphate + Octadecanoate (n-C18:0) | periplasm | 3.1.1.32 | - | -
Phospholipase A1 (phosphatidate, n-C18:1) (periplasm) | H2O + 1,2-dioctadec-11-enoyl-sn-glycerol 3-phosphate → 2-octadec-11-enoyl-sn-glycerol 3-phosphate + Octadecenoate (n-C18:1) | periplasm | - | - | -
Phospholipase A1 (phosphatidylethanolamine, n-C12:0) (periplasm) | H2O + Phosphatidylethanolamine (didodecanoyl, n-C12:0) → 2-Acyl-sn-glycero-3-phosphoethanolamine (n-C12:0) + Dodecanoate (n-C12:0) + H+ | periplasm | - | - | -
Phospholipase A1 (phosphatidylethanolamine, n-C14:0) (periplasm) | H2O + Phosphatidylethanolamine (ditetradecanoyl, n-C14:0) → 2-Acyl-sn-glycero-3-phosphoethanolamine (n-C14:0) + H+ + Tetradecanoate (n-C14:0) | periplasm | - | - | -
Phospholipase A1 (phosphatidylethanolamine, n-C16:0) (periplasm) | H2O + Phosphatidylethanolamine (dihexadecanoyl, n-C16:0) → 2-Acyl-sn-glycero-3-phosphoethanolamine (n-C16:0) + H+ + Hexadecanoate (n-C16:0) | periplasm | 3.1.1.32 | - | -
Phospholipase A1 (phosphatidylethanolamine, n-C16:1) (periplasm) | H2O + Phosphatidylethanolamine (dihexadec-9enoyl, n-C16:1) → 2-Acyl-sn-glycero-3-phosphoethanolamine (n-C16:1) + H+ + Hexadecenoate (n-C16:1) | periplasm | - | - | -
Phospholipase A1 (phosphatidylethanolamine, n-C18:0) (periplasm) | H2O + Phosphatidylethanolamine (dioctadecanoyl, n-C18:0) → 2-Acyl-sn-glycero-3-phosphoethanolamine (n-C18:0) + H+ + Octadecanoate (n-C18:0) | periplasm | 3.1.1.32 | - | -
Phospholipase A1 (phosphatidylethanolamine, n-C18:1) (periplasm) | H2O + Phosphatidylethanolamine (dioctadec-11-enoyl, n-C18:1) → 2-Acyl-sn-glycero-3-phosphoethanolamine (n-C18:1) + H+ + Octadecenoate (n-C18:1) | periplasm | - | - | -
Phospholipase A1 (phosphatidylglycerol, n-C14:1) (periplasm) | H2O + Phosphatidylglycerol (ditetradec-7-enoyl, n-C14:1) → 2-Acyl-sn-glycero-3-phosphoglycerol (n-C14:1) + H+ + Tetradecenoate (n-C14:1) | periplasm | - | - | -

Subsystem: Glycerophospholipid metabolism